Organism: Nostoc commune NIES-4072. Proteins placed by automatic annotation (unreviewed entries).

Sub-pathway: agmatine from L-arginine
Step 1 of 1: arginine decarboxylase (EC 4.1.1.19). Genes: speA (NIES4072_09280, A0A2R5FHD0)
  L-arginine + H(+) = agmatine + CO2 [RHEA:17641]

Pathway: agmatine biosynthesis (amine and polyamine biosynthesis) in Nostoc commune NIES-4072.
